Tetrahydrobiopterin metabolism in Pseudomonas aeruginosa PA7
Subsystem of AGORA2 Pseudomonas aeruginosa PA7, a genome-scale metabolic model of Pseudomonas aeruginosa PA7, version 2.01. It holds 4 reactions and 5 genes.
Reactions are grouped by the subsystem they have in other AGORA2 strains.

- GTP + H2O → 7,8-dihydroneopterin 3-triphosphate(4-) + Formate + H+ in the cytoplasm. GTP Cyclohydrolase I (EC 3.5.4.16), encoded by 381754.6.1631_1.peg or 381754.6.3429_1.peg or 381754.6.6036_2.peg. Rhea 17476; KEGG R00424; MetaNetX MNXR100453.
- 4a-hydroxytetrahydrobiopterin → 6,7-dihydrobiopterin + H2O in the cytoplasm. Tetrahydrobiopterin-4A-Carbinolamine Dehydratase, encoded by PSPA7_RS22100. MetaNetX MNXR104802.
- 6,7-dihydrobiopterin + H+ + NADH → NAD+ + 5,6,7,8-tetrahydrobiopterin in the cytoplasm. 6, 7-Dihydropteridine Reductase (EC 1.5.1.34), encoded by PSPA7_RS28315. MetaNetX MNXR97436.
- 6,7-dihydrobiopterin + H+ + NADPH → NADP+ + 5,6,7,8-tetrahydrobiopterin in the cytoplasm. NADPH:6, 7-Dihydropteridine Oxidoreductase Ec:1.5.1.34, encoded by PSPA7_RS28315. MetaNetX MNXR105334.